Carbohydrate-active enzymes of one genome, by CAZy family (locus or protein name [GenBank protein]).
Glycoside Hydrolases (GH) in 59 proteins; GlycosylTransferases (GT) in 51 proteins; Polysaccharide Lyases (PL) in 1 proteins; Carbohydrate Esterases (CE) in 4 proteins; Carbohydrate-Binding Modules (CBM) in 7 proteins

GH2
  DFS30_01885 [QHV48081.1]
  DFS30_03100 [QHV49867.1]
  DFS30_08865 [QHV49317.1]
  DFS30_08870 [QHV49318.1]
  DFS30_08875 [QHV49319.1]
  DFS30_04585 [QHV48565.1]
GH3
  DFS30_11380 [QHV49759.1]
GH13
  DFS30_09650 [QHV49452.1]
  DFS30_08750 [QHV49297.1]
  DFS30_09345 [QHV49400.1]
GH16
  DFS30_04070 [QHV48477.1]
  DFS30_11375 [QHV49758.1]
GH20
  DFS30_08885 [QHV49320.1]
  DFS30_09670 [QHV49456.1]
  DFS30_11625 [QHV49802.1]
  DFS30_02375 [QHV48172.1]
  DFS30_04880 [QHV48616.1]
  DFS30_02235 [QHV49855.1]
  DFS30_10670 [QHV49630.1]
  DFS30_10210 [QHV49553.1]
  DFS30_10675 [QHV49995.1]
  DFS30_11545 [QHV49787.1]
  DFS30_05740 [QHV48762.1]
GH27
  DFS30_06595 [QHV48914.1]
GH29
  DFS30_06555 [QHV48908.1]
  DFS30_00045 [QHV47761.1]
  DFS30_02350 [QHV48167.1]
  DFS30_04730 (fragment) [QHV48587.1]
GH29+CBM32
  DFS30_04735 (fragment) [QHV48588.1]
GH31
  DFS30_09955 [QHV49508.1]
GH31+CBM32
  DFS30_05580 [QHV48737.1]
GH33
  DFS30_09785 [QHV49478.1]
  DFS30_03530 [QHV48383.1]
GH35
  DFS30_04320 [QHV48522.1]
GH35+CBM32
  DFS30_09000 [QHV49340.1]
GH36
  DFS30_01435 [QHV48012.1]
  DFS30_04800 [QHV48600.1]
  DFS30_02985 [QHV48287.1]
GH43
  DFS30_03935 [QHV48455.1]
GH57
  DFS30_09945 [QHV49506.1]
GH63
  DFS30_07005 [QHV48982.1]
GH77
  DFS30_08665 [QHV49280.1]
GH84
  DFS30_00345 [QHV47811.1]
  DFS30_02435 (fragment) [QHV48184.1]
GH89
  DFS30_06795 [QHV48948.1]
  DFS30_00385 [QHV47817.1]
GH95
  DFS30_01290 [QHV47984.1]
  DFS30_06200 [QHV48846.1]
GH97
  DFS30_07620 (fragment) [QHV49095.1]
GH105
  DFS30_04855 [QHV48611.1]
GH109
  DFS30_05160 [QHV48664.1]
  DFS30_00085 [QHV47768.1]
GH110
  DFS30_07870 [QHV49137.1]
GH115
  DFS30_08275 (fragment) [QHV49212.1]
  DFS30_08280 (fragment) [QHV49213.1]
GH177
  DFS30_06745 [QHV48943.1]
GH181
  DFS30_08290 [QHV49214.1]
GT2
  DFS30_05285 [QHV48689.1]
  DFS30_11245 [QHV49734.1]
  DFS30_05945 [QHV48801.1]
  DFS30_02890 [QHV48271.1]
  DFS30_08460 [QHV49242.1]
  DFS30_11310 [QHV49747.1]
  DFS30_04245 [QHV48509.1]
  DFS30_05270 [QHV48686.1]
  DFS30_11325 [QHV49750.1]
  DFS30_08455 [QHV49241.1]
  DFS30_09420 [QHV49412.1]
  DFS30_11255 [QHV49736.1]
  DFS30_03575 [QHV48390.1]
  DFS30_11265 [QHV49738.1]
  DFS30_05260 [QHV48684.1]
  DFS30_04230 [QHV48507.1]
  DFS30_03580 [QHV48391.1]
GT4
  DFS30_11305 [QHV49746.1]
  DFS30_02595 [QHV48214.1]
  DFS30_11275 [QHV49740.1]
  DFS30_11300 [QHV49745.1]
  DFS30_11280 [QHV49741.1]
  DFS30_05980 [QHV48807.1]
  DFS30_04255 [QHV48511.1]
  DFS30_09950 [QHV49507.1]
GT8
  DFS30_03585 [QHV48392.1]
  DFS30_05250 [QHV48682.1]
  DFS30_04225 [QHV48506.1]
GT9
  DFS30_04235 [QHV48508.1]
GT10
  DFS30_04260 [QHV48512.1]
GT11
  DFS30_06305 [QHV48861.1]
  DFS30_05265 [QHV48685.1]
GT19
  DFS30_10860 [QHV49665.1]
GT26
  DFS30_04935 [QHV48623.1]
GT28
  DFS30_05420 [QHV48712.1]
  DFS30_03710 (MurG) [QHV48414.1]
GT30
  DFS30_02765 [QHV48247.1]
GT32
  DFS30_06310 [QHV48862.1]
GT35
  DFS30_01545 [QHV48028.1]
GT51
  DFS30_11470 [QHV49773.1]
  DFS30_01200 [QHV47966.1]
  DFS30_06905 [QHV48967.1]
GT101
  DFS30_11260 [QHV49737.1]
GT119
  DFS30_03705 [QHV48413.1]
GTnc
  DFS30_03605 [QHV48396.1]
  DFS30_04270 [QHV48514.1]
  DFS30_04110 [QHV48485.1]
  DFS30_06300 [QHV48860.1]
  DFS30_03600 [QHV48395.1]
  DFS30_05975 [QHV48806.1]
  DFS30_11285 [QHV49742.1]
PL38
  DFS30_04360 [QHV48526.1]
CE4
  DFS30_08065 [QHV49173.1]
CE9
  DFS30_05300 (NagA) [QHV48692.1]
CE11
  DFS30_10180 [QHV49547.1]
CE20
  DFS30_02660 [QHV48227.1]
CBM32+GH123
  DFS30_04490 [QHV48549.1]
CBM50
  DFS30_04570 [QHV48563.1]
CBM51
  DFS30_07730 [QHV49114.1]
CBM51+GH110
  DFS30_02795 [QHV48253.1]

This is Akkermansia muciniphila EB-AMDK-5.